Clusters of the STRING functional association network
Organism: Monosiga brevicollis

AP-2 adaptor complex, and Peptidase M50: A9UPX3_MONBE, A9USE4_MONBE, A9UXU6_MONBE, A9V2S0_MONBE, A9V568_MONBE, A9V9L3_MONBE
Cation-independent mannose-6-phosphate receptor repeat, and Protein localization to lysosome: A9UR57_MONBE, A9URQ9_MONBE, A9UXD8_MONBE, A9V583_MONBE, A9VAJ4_MONBE
Retromer complex, and PX domain: A9UPN7_MONBE, A9UUI4_MONBE, A9UXR8_MONBE, A9UYN3_MONBE, A9V772_MONBE, A9V7Q1_MONBE, A9V9D1_MONBE, A9VBF0_MONBE, A9VC53_MONBE, A9VDE4_MONBE, A9VDP6_MONBE
Retromer complex: A9UPN7_MONBE, A9UYN3_MONBE, A9V7Q1_MONBE, A9VC53_MONBE, A9VDP6_MONBE
Post-chaperonin tubulin folding pathway, and Cargo trafficking to the periciliary membrane: A9UP54_MONBE, A9UQ51_MONBE, A9UUI2_MONBE, A9V0M1_MONBE, A9V1K5_MONBE, A9V231_MONBE, A9V371_MONBE, A9V4M8_MONBE, A9V541_MONBE, A9V542_MONBE, A9V5F4_MONBE, A9V6I7_MONBE, A9V9E9_MONBE, A9VAI6_MONBE, A9VB11_MONBE, A9VB86_MONBE, A9VB91_MONBE, A9VCK1_MONBE
Mixed, incl. Post-chaperonin tubulin folding pathway, and ADP-ribosylation factor-like protein 2/3: A9UP54_MONBE, A9UUI2_MONBE, A9V1K5_MONBE, A9V371_MONBE, A9V4M8_MONBE, A9V541_MONBE, A9V542_MONBE, A9V5F4_MONBE, A9V6I7_MONBE, A9VB11_MONBE, A9VB86_MONBE, A9VCK1_MONBE
GMP-PDE, delta subunit, and ADP-ribosylation factor-like protein 2/3: A9UUI2_MONBE, A9V1K5_MONBE, A9V371_MONBE, A9V541_MONBE, A9V5F4_MONBE
Tubulin complex assembly, and Tubulin, C-terminal: A9V4M8_MONBE, A9V6I7_MONBE, A9VB11_MONBE, A9VB86_MONBE, A9VCK1_MONBE
Signal recognition particle receptor beta subunit, and BPI/LBP/Plunc family: A9UQ51_MONBE, A9V231_MONBE, A9V9E9_MONBE, A9VAI6_MONBE, A9VB91_MONBE
DOCKER, Lobe A, and RhoGEF domain: A9UR52_MONBE, A9UVT8_MONBE, A9V0K0_MONBE, A9V1J7_MONBE, A9V2I7_MONBE, A9V803_MONBE, A9V9C3_MONBE
HDR through Homologous Recombination (HRR) or Single Strand Annealing (SSA), and Mismatch repair: A9UP80_MONBE, A9UPE2_MONBE, A9UPF7_MONBE, A9UPF9_MONBE, A9UQ37_MONBE, A9UQC8_MONBE, A9UQJ8_MONBE, A9UQT3_MONBE, A9URA2_MONBE, A9URK1_MONBE, A9URZ3_MONBE, A9US24_MONBE, A9US26_MONBE, A9UTB9_MONBE, A9UTM2_MONBE, A9UTP6_MONBE, A9UV14_MONBE, A9UV76_MONBE, A9UVX5_MONBE, A9UW33_MONBE, A9UX01_MONBE, A9UX40_MONBE, A9UXA2_MONBE, A9UYU1_MONBE, A9UZ31_MONBE, SLX1_MONBE, A9V1B4_MONBE, A9V1D2_MONBE, A9V1S1_MONBE, A9V2B6_MONBE, A9V3B2_MONBE, A9V3B8_MONBE, A9V3L3_MONBE, A9V3L4_MONBE, A9V3R9_MONBE, A9V3S9_MONBE, A9V3W6_MONBE, A9V5G6_MONBE, A9V5P8_MONBE, A9V630_MONBE, A9V7Q9_MONBE, A9V849_MONBE, A9V8F2_MONBE, A9VA07_MONBE, A9VA87_MONBE, A9VAJ6_MONBE, A9VAZ2_MONBE, A9VBF1_MONBE, ATM, A9VC59_MONBE, A9VCG8_MONBE, A9VDB1_MONBE, A9VDK9_MONBE, A9VDQ5_MONBE
Processing of DNA double-strand break ends, and DNA damage sensor activity: A9UPF7_MONBE, A9UPF9_MONBE, A9UQJ8_MONBE, A9UQT3_MONBE, A9URA2_MONBE, A9URZ3_MONBE, A9US24_MONBE, A9US26_MONBE, A9UTP6_MONBE, A9UV14_MONBE, A9UV76_MONBE, A9UVX5_MONBE, A9UX01_MONBE, A9UX40_MONBE, A9UXA2_MONBE, A9UYU1_MONBE, A9UZ31_MONBE, A9V1B4_MONBE, A9V1D2_MONBE, A9V1S1_MONBE, A9V2B6_MONBE, A9V3B2_MONBE, A9V3B8_MONBE, A9V3L3_MONBE, A9V3R9_MONBE, A9V3W6_MONBE, A9V5G6_MONBE, A9V5P8_MONBE, A9V630_MONBE, A9V849_MONBE, A9V8F2_MONBE, A9VA07_MONBE, A9VAJ6_MONBE, A9VAZ2_MONBE, A9VBF1_MONBE, ATM, A9VCG8_MONBE, A9VDB1_MONBE, A9VDK9_MONBE, A9VDQ5_MONBE
Processing of DNA double-strand break ends, and Homologous recombination: A9UPF7_MONBE, A9UPF9_MONBE, A9UQJ8_MONBE, A9UQT3_MONBE, A9URA2_MONBE, A9URZ3_MONBE, A9US24_MONBE, A9UTP6_MONBE, A9UV14_MONBE, A9UVX5_MONBE, A9UX01_MONBE, A9UXA2_MONBE, A9UYU1_MONBE, A9V1B4_MONBE, A9V1D2_MONBE, A9V1S1_MONBE, A9V2B6_MONBE, A9V3B8_MONBE, A9V3L3_MONBE, A9V3W6_MONBE, A9V5G6_MONBE, A9V630_MONBE, A9V849_MONBE, A9V8F2_MONBE, A9VA07_MONBE, ATM, A9VDB1_MONBE, A9VDK9_MONBE, A9VDQ5_MONBE
Processing of DNA double-strand break ends, and Double-strand break repair via synthesis-dependent strand annealing: A9UPF7_MONBE, A9UPF9_MONBE, A9UQJ8_MONBE, A9UQT3_MONBE, A9URA2_MONBE, A9URZ3_MONBE, A9US24_MONBE, A9UTP6_MONBE, A9UV14_MONBE, A9UVX5_MONBE, A9UXA2_MONBE, A9UYU1_MONBE, A9V1B4_MONBE, A9V1D2_MONBE, A9V1S1_MONBE, A9V2B6_MONBE, A9V3B8_MONBE, A9V3L3_MONBE, A9V3W6_MONBE, A9V630_MONBE, A9V849_MONBE, A9VA07_MONBE, ATM, A9VDQ5_MONBE
Processing of DNA double-strand break ends, and Double-strand break repair via synthesis-dependent strand annealing: A9UPF7_MONBE, A9UPF9_MONBE, A9UQJ8_MONBE, A9UQT3_MONBE, A9URA2_MONBE, A9URZ3_MONBE, A9US24_MONBE, A9UTP6_MONBE, A9UV14_MONBE, A9UVX5_MONBE, A9UXA2_MONBE, A9UYU1_MONBE, A9V1D2_MONBE, A9V3B8_MONBE, A9V3W6_MONBE, A9V630_MONBE, A9VA07_MONBE, ATM, A9VDQ5_MONBE
Homologous recombination, and G-quadruplex DNA binding: A9UPF7_MONBE, A9UPF9_MONBE, A9URA2_MONBE, A9US24_MONBE, A9UTP6_MONBE, A9UV14_MONBE, A9UXA2_MONBE, A9UYU1_MONBE, A9V1D2_MONBE, A9V3B8_MONBE, A9V3W6_MONBE, A9V630_MONBE, ATM, A9VDQ5_MONBE
Mixed, incl. TOPRIM domain, and Double-strand break repair via synthesis-dependent strand annealing: A9UTP6_MONBE, A9UV14_MONBE, A9UXA2_MONBE, A9V1D2_MONBE, A9V3B8_MONBE, A9V3W6_MONBE, A9VDQ5_MONBE
Sensing of DNA Double Strand Breaks: A9UPF7_MONBE, A9UPF9_MONBE, A9US24_MONBE, A9UYU1_MONBE, ATM
Mismatched DNA binding: A9US26_MONBE, A9UV76_MONBE, A9UX40_MONBE, A9UZ31_MONBE, A9V3B2_MONBE, A9V3R9_MONBE, A9V5P8_MONBE, A9VAJ6_MONBE, A9VAZ2_MONBE, A9VBF1_MONBE, A9VCG8_MONBE
Mismatch repair complex: A9UZ31_MONBE, A9V3R9_MONBE, A9VAJ6_MONBE, A9VAZ2_MONBE, A9VBF1_MONBE
Fanconi Anemia Pathway, and ERCC4 domain: A9UP80_MONBE, A9UPE2_MONBE, A9UQ37_MONBE, A9UQC8_MONBE, A9URK1_MONBE, A9UTB9_MONBE, A9UTM2_MONBE, A9UW33_MONBE, SLX1_MONBE, A9V3S9_MONBE, A9V7Q9_MONBE
ERCC4 domain, and UV-damage excision repair: A9UP80_MONBE, A9UPE2_MONBE, A9UQC8_MONBE, A9UTM2_MONBE, SLX1_MONBE, A9V3S9_MONBE
Activation of the pre-replicative complex, and DNA strand elongation: A9UQF3_MONBE, A9UR36_MONBE, A9URB2_MONBE, A9URG7_MONBE, A9URY3_MONBE, A9USN0_MONBE, A9USR8_MONBE, A9UT35_MONBE, A9UT60_MONBE, A9UTE2_MONBE, A9UTE9_MONBE, MCM7, A9UTK0_MONBE, A9UTL7_MONBE, A9UTP7_MONBE, A9UUE9_MONBE, A9UUS9_MONBE, A9UV20_MONBE, A9UVM0_MONBE, A9UWA7_MONBE, A9UWX7_MONBE, A9UX99_MONBE, A9UXX3_MONBE, A9UYR3_MONBE, A9UYS9_MONBE, A9UZJ7_MONBE, A9UZL0_MONBE, A9V010_MONBE, A9V018_MONBE, A9V0H5_MONBE, A9V184_MONBE, A9V1S7_MONBE, A9V1Z7_MONBE, A9V2G1_MONBE, A9V374_MONBE, A9V3V0_MONBE, A9V3Y8_MONBE, A9V4K7_MONBE, A9V598_MONBE, A9V696_MONBE, A9V6B8_MONBE, A9V6K7_MONBE, A9V827_MONBE, A9V8M3_MONBE, A9V9D9_MONBE, A9V9F4_MONBE, A9V9J0_MONBE, A9VA62_MONBE, A9VAD4_MONBE, A9VAL6_MONBE, FEN1, A9VB80_MONBE, A9VBR8_MONBE, A9VBY8_MONBE, A9VC12_MONBE, A9VE93_MONBE
Activation of the pre-replicative complex, and DNA strand elongation: A9UQF3_MONBE, A9URB2_MONBE, A9URG7_MONBE, A9URY3_MONBE, A9UT35_MONBE, A9UT60_MONBE, A9UTE2_MONBE, MCM7, A9UTK0_MONBE, A9UTL7_MONBE, A9UTP7_MONBE, A9UUE9_MONBE, A9UUS9_MONBE, A9UV20_MONBE, A9UVM0_MONBE, A9UWA7_MONBE, A9UWX7_MONBE, A9UYR3_MONBE, A9UYS9_MONBE, A9UZJ7_MONBE, A9UZL0_MONBE, A9V010_MONBE, A9V018_MONBE, A9V0H5_MONBE, A9V184_MONBE, A9V1S7_MONBE, A9V1Z7_MONBE, A9V2G1_MONBE, A9V374_MONBE, A9V3V0_MONBE, A9V3Y8_MONBE, A9V598_MONBE, A9V696_MONBE, A9V6B8_MONBE, A9V827_MONBE, A9V8M3_MONBE, A9V9D9_MONBE, A9V9F4_MONBE, A9V9J0_MONBE, A9VA62_MONBE, A9VAD4_MONBE, A9VAL6_MONBE, FEN1, A9VBY8_MONBE, A9VC12_MONBE, A9VE93_MONBE
Activation of the pre-replicative complex, and DNA strand elongation: A9UQF3_MONBE, A9URB2_MONBE, A9URG7_MONBE, A9URY3_MONBE, A9UT60_MONBE, A9UTE2_MONBE, MCM7, A9UTK0_MONBE, A9UTP7_MONBE, A9UUS9_MONBE, A9UV20_MONBE, A9UVM0_MONBE, A9UWA7_MONBE, A9UWX7_MONBE, A9UYR3_MONBE, A9UYS9_MONBE, A9UZJ7_MONBE, A9UZL0_MONBE, A9V010_MONBE, A9V018_MONBE, A9V0H5_MONBE, A9V184_MONBE, A9V1S7_MONBE, A9V1Z7_MONBE, A9V2G1_MONBE, A9V374_MONBE, A9V3V0_MONBE, A9V3Y8_MONBE, A9V598_MONBE, A9V696_MONBE, A9V6B8_MONBE, A9V827_MONBE, A9V9D9_MONBE, A9V9F4_MONBE, A9V9J0_MONBE, A9VAD4_MONBE, A9VAL6_MONBE, FEN1, A9VBY8_MONBE, A9VC12_MONBE, A9VE93_MONBE
Activation of the pre-replicative complex: A9URG7_MONBE, A9URY3_MONBE, A9UT60_MONBE, A9UTE2_MONBE, MCM7, A9UTK0_MONBE, A9UTP7_MONBE, A9UVM0_MONBE, A9UYR3_MONBE, A9UYS9_MONBE, A9UZJ7_MONBE, A9UZL0_MONBE, A9V018_MONBE, A9V0H5_MONBE, A9V184_MONBE, A9V2G1_MONBE, A9V374_MONBE, A9V3V0_MONBE, A9V598_MONBE, A9V696_MONBE, A9V827_MONBE, A9V9D9_MONBE, A9V9F4_MONBE, A9V9J0_MONBE, A9VAL6_MONBE
Double-strand break repair via break-induced replication, and Epsilon DNA polymerase complex: A9URY3_MONBE, A9UT60_MONBE, A9UTE2_MONBE, MCM7, A9UTK0_MONBE, A9UTP7_MONBE, A9UYR3_MONBE, A9UYS9_MONBE, A9UZL0_MONBE, A9V018_MONBE, A9V2G1_MONBE, A9V696_MONBE, A9VAL6_MONBE
Mini-chromosome maintenance, conserved site: MCM7, A9UTK0_MONBE, A9UYR3_MONBE, A9UZL0_MONBE, A9V696_MONBE, A9VAL6_MONBE
CDC6 association with the ORC:origin complex, and MCM domain: A9URG7_MONBE, A9UVM0_MONBE, A9UZJ7_MONBE, A9V184_MONBE, A9V374_MONBE, A9V3V0_MONBE, A9V598_MONBE, A9V827_MONBE, A9V9D9_MONBE, A9V9J0_MONBE
Origin recognition complex: A9URG7_MONBE, A9UVM0_MONBE, A9V3V0_MONBE, A9V598_MONBE, A9V9J0_MONBE
Lagging Strand Synthesis: A9URB2_MONBE, A9UV20_MONBE, A9UWA7_MONBE, A9UWX7_MONBE, A9V010_MONBE, A9V1S7_MONBE, A9V1Z7_MONBE, A9V3Y8_MONBE, A9V6B8_MONBE, FEN1, A9VBY8_MONBE, A9VC12_MONBE, A9VE93_MONBE
DNA replication factor C complex: A9URB2_MONBE, A9UWA7_MONBE, A9V010_MONBE, A9V6B8_MONBE, A9VE93_MONBE
Alpha DNA polymerase:primase complex: A9UV20_MONBE, A9V1Z7_MONBE, A9V3Y8_MONBE, A9VBY8_MONBE, A9VC12_MONBE
UmuC domain, and Delta DNA polymerase complex: A9UR36_MONBE, A9USN0_MONBE, A9USR8_MONBE, A9UTE9_MONBE, A9UX99_MONBE, A9UXX3_MONBE, A9V4K7_MONBE, A9V6K7_MONBE, A9VB80_MONBE, A9VBR8_MONBE
UmuC domain: A9UR36_MONBE, A9USN0_MONBE, A9UXX3_MONBE, A9V4K7_MONBE, A9VB80_MONBE
M-phase inducer phosphatase, and Chk1/Chk2(Cds1) mediated inactivation of Cyclin B:Cdk1 complex: Cds1, A9UWH0_MONBE, A9UWQ7_MONBE, A9UXQ2_MONBE, A9UYS4_MONBE, A9V681_MONBE
Negative regulation of DNA replication, and DNA primase activity: A9UUI0_MONBE, A9V1G9_MONBE, A9V2A0_MONBE, A9V8H3_MONBE, TFIIS
Double-strand break repair via nonhomologous end joining, and Protein ADP-ribosylation: A9UP66_MONBE, A9UUG9_MONBE, A9UWX6_MONBE, A9UX82_MONBE, A9UYE6_MONBE, A9UYT6_MONBE, A9UYT8_MONBE, A9UZL7_MONBE, A9V050_MONBE, A9V051_MONBE, A9V129_MONBE, A9V200_MONBE, A9V294_MONBE, A9V2T1_MONBE, A9V5M0_MONBE, A9V6M7_MONBE, A9V729_MONBE, A9V804_MONBE, A9VC06_MONBE, A9VC10_MONBE, A9VCZ2_MONBE, A9VDD9_MONBE, A9VDE0_MONBE
Double-strand break repair via nonhomologous end joining: A9UP66_MONBE, A9UUG9_MONBE, A9UX82_MONBE, A9UYE6_MONBE, A9UYT8_MONBE, A9V050_MONBE, A9V051_MONBE, A9V5M0_MONBE, A9V729_MONBE, A9VC06_MONBE, A9VC10_MONBE, A9VCZ2_MONBE, A9VDD9_MONBE
Mixed, incl. Prolonged ERK activation events, and C2 DOCK-type domain: A9UVN8_MONBE, A9UWK2_MONBE, A9UZF3_MONBE, A9UZF4_MONBE, A9V187_MONBE, A9V9C9_MONBE, A9VCA4_MONBE, A9VE02_MONBE
